Pectin degradation in Halobacillus dabanensis

Class: Glycan metabolism. Proteins placed by automatic annotation (unreviewed entries).

Sub-pathway: 2-dehydro-3-deoxy-D-gluconate from pectin
Step 4 of 5: 5-dehydro-4-deoxy-D-glucuronate isomerase (EC 5.3.1.17). Genes: kduI (SAMN04487936_102423, A0A1I3RU74), kduI (SAMN04487936_104321, A0A1I3UK41)
  5-dehydro-4-deoxy-D-glucuronate = 3-deoxy-D-glycero-2,5-hexodiulosonate [RHEA:23896]
